Histidine metabolism - Aromatoleum aromaticum
KEGG pathway eba00340
Organism: Aromatoleum aromaticum (Prokaryotes > Bacteria > Betaproteobacteria > Aromatoleum)
The steps and any description are KEGG's general ones. This genome's genes are matched to them by orthology.
Class: Metabolism > Amino acid metabolism

Histidine biosynthesis, PRPP => histidine (module M00026, complete in this genome):
1. 5-Phospho-alpha-D-ribose 1-diphosphate <=> 1-(5-Phospho-D-ribosyl)-ATP. 1-(5-Phospho-D-ribosyl)-ATP + Diphosphate <=> ATP + 5-Phospho-alpha-D-ribose 1-diphosphate (R01071, EC 2.4.2.17). Catalysed by ATP phosphoribosyltransferase: hisG (ebA1300); ATP phosphoribosyltransferase regulatory subunit: hisZ (ebA1250).
2. 1-(5-Phospho-D-ribosyl)-ATP => Phosphoribosyl-AMP. 1-(5-Phospho-D-ribosyl)-ATP + H2O <=> Phosphoribosyl-AMP + Diphosphate (R04035, EC 3.6.1.31). Catalysed by phosphoribosyl-ATP pyrophosphohydrolase: hisE (ebA1290).
3. Phosphoribosyl-AMP => 5-(5-Phospho-D-ribosylaminoformimino)-1-(5-phosphoribosyl)-imidazole-4-carboxamide. Phosphoribosyl-AMP + H2O <=> 5-(5-Phospho-D-ribosylaminoformimino)-1-(5-phosphoribosyl)-imidazole-4-carboxamide (R04037, EC 3.5.4.19). Catalysed by phosphoribosyl-AMP cyclohydrolase: hisI (ebB39).
4. 5-(5-Phospho-D-ribosylaminoformimino)-1-(5-phosphoribosyl)-imidazole-4-carboxamide <=> N-(5'-Phospho-D-1'-ribulosylformimino)-5-amino-1-(5''-phospho-D-ribosyl)-4-imidazolecarboxamide (R04640, EC 5.3.1.16). Catalysed by phosphoribosylformimino-5-aminoimidazole carboxamide ribotide isomerase: hisA (ebA1293).
5. N-(5'-Phospho-D-1'-ribulosylformimino)-5-amino-1-(5''-phospho-D-ribosyl)-4-imidazolecarboxamide => D-erythro-1-(Imidazol-4-yl)glycerol 3-phosphate. N-(5'-Phospho-D-1'-ribulosylformimino)-5-amino-1-(5''-phospho-D-ribosyl)-4-imidazolecarboxamide + L-Glutamine <=> D-erythro-1-(Imidazol-4-yl)glycerol 3-phosphate + 1-(5'-Phosphoribosyl)-5-amino-4-imidazolecarboxamide + L-Glutamate (R04558, EC 4.3.2.10). Catalysed by imidazole glycerol-phosphate synthase subunit HisF: hisF (ebA1291); imidazole glycerol-phosphate synthase subunit HisH: hisH (ebA1295).
6. D-erythro-1-(Imidazol-4-yl)glycerol 3-phosphate => 3-(Imidazol-4-yl)-2-oxopropyl phosphate. D-erythro-1-(Imidazol-4-yl)glycerol 3-phosphate <=> 3-(Imidazol-4-yl)-2-oxopropyl phosphate + H2O (R03457, EC 4.2.1.19). Catalysed by imidazoleglycerol-phosphate dehydratase: hisB (ebA1296).
7. 3-(Imidazol-4-yl)-2-oxopropyl phosphate <=> L-Histidinol phosphate. L-Histidinol phosphate + 2-Oxoglutarate <=> 3-(Imidazol-4-yl)-2-oxopropyl phosphate + L-Glutamate (R03243, EC 2.6.1.9). Catalysed by histidinol-phosphate aminotransferase: hisC (ebA1297).
8. L-Histidinol phosphate => L-Histidinol. L-Histidinol phosphate + H2O <=> L-Histidinol + Orthophosphate (R03013, EC 3.1.3.15). Catalysed by histidinol-phosphatase: ebA7110.
9. L-Histidinol => L-Histidinal. L-Histidinol + NAD+ <=> L-Histidinal + NADH + H+ (R03012, EC 1.1.1.23). Catalysed by histidinol dehydrogenase: hisD (ebA1299).
10. L-Histidinal => L-Histidine. L-Histidinal + H2O + NAD+ <=> L-Histidine + NADH + H+ (R01163, EC 1.1.1.23). Catalysed by histidinol dehydrogenase: hisD.

Histidine degradation, histidine => N-formiminoglutamate => glutamate (module M00045, complete in this genome):
1. L-Histidine => Urocanate. L-Histidine <=> Urocanate + Ammonia (R01168, EC 4.3.1.3). Catalysed by histidine ammonia-lyase: hutH (ebA5742).
2. Urocanate => 4-Imidazolone-5-propanoate. 4-Imidazolone-5-propanoate <=> Urocanate + H2O (R02914, EC 4.2.1.49). Catalysed by urocanate hydratase: hutU (ebA5741).
3. 4-Imidazolone-5-propanoate => N-Formimino-L-glutamate. 4-Imidazolone-5-propanoate + H2O <=> N-Formimino-L-glutamate (R02288, EC 3.5.2.7). Catalysed by imidazolonepropionase: hutI (ebA5740).
4. N-Formimino-L-glutamate => N-Formyl-L-glutamate. Reaction R02286. No gene is listed for this step.
5. N-Formyl-L-glutamate => L-Glutamate. Reaction R00525. No gene is listed for this step.
* Alternative to steps 4-5: N-Formimino-L-glutamate => L-Glutamate. N-Formimino-L-glutamate + H2O <=> L-Glutamate + Formamide (R02285, EC 3.5.3.8). Catalysed by formiminoglutamase: hutG (ebA5739).

Further reactions:
* L-Glutamate + L-Cysteine => gamma-L-Glutamyl-L-cysteine. ATP + L-Glutamate + L-Cysteine <=> ADP + Orthophosphate + gamma-L-Glutamyl-L-cysteine (R00894, EC 6.3.2.2). Catalysed by glutamate---cysteine ligase: ebA2547.
* L-Histidine => Hercynine. L-Histidine + 3 S-Adenosyl-L-methionine + H+ <=> Hercynine + 3 S-Adenosyl-L-homocysteine (R01169, EC 2.1.1.44). Catalysed by L-histidine Nalpha-methyltransferase: ebA7008.
* Imidazole-4-acetaldehyde => Imidazole-4-acetate. Imidazole-4-acetaldehyde + NAD+ + H2O <=> Imidazole-4-acetate + NADH + H+ (R04065, EC 1.2.1.3). Catalysed by aldehyde dehydrogenase (NAD+): betB (ebA4621).

Modules complete in this genome:
* Histidine biosynthesis, PRPP => histidine (M00026)
* Histidine degradation, histidine => N-formiminoglutamate => glutamate (M00045)
